Organism: Punica granatum
Source: MapMan bin assignment (PLAZA 5.0)

Component BRCC36 (1):
PGR031G1627

Component BRCC45 (1):
PGR083G2660

Component RAD51 (1):
PGR142G1755

Component NBA1 (1):
PGR044G0161

MapMan bin: DNA damage response > homologous recombination repair (HR) > BRCC DNA-damage response complex
Identifier: 14.3.2
Parent bin: DNA damage response > homologous recombination repair (HR)
Child terms with annotated genes: DNA damage response > homologous recombination repair (HR) > BRCC DNA-damage response complex > component BRCC36 (1); DNA damage response > homologous recombination repair (HR) > BRCC DNA-damage response complex > component BRCC45 (1); DNA damage response > homologous recombination repair (HR) > BRCC DNA-damage response complex > component RAD51 (1); DNA damage response > homologous recombination repair (HR) > BRCC DNA-damage response complex > component NBA1 (1)
